Reactions with no subsystem in Eggerthella lenta C592
Subsystem of AGORA2 Eggerthella lenta C592, a genome-scale metabolic model of Eggerthella lenta C592, version 2.01. It holds 15 reactions and 122 genes.

- ADP [cytosol] + 4 H+ [extracellular space] + phosphate [cytosol] -> ATP [cytosol] + H2O [cytosol] + 3 H+ [cytosol]. ATP synthase (four protons for one ATP) (EC 3.6.3.14), encoded by unknown gene and (Eggerthella_lenta_C592.CDS.2228_CDS or Eggerthella_lenta_C592.CDS.2228) and (Eggerthella_lenta_C592.CDS.2229_CDS or Eggerthella_lenta_C592.CDS.2229) and unknown gene and (Eggerthella_lenta_C592.CDS.2227 or Eggerthella_lenta_C592.CDS.2227_CDS) and (Eggerthella_lenta_C592.CDS.2226 or Eggerthella_lenta_C592.CDS.2226_CDS) and unknown gene and (Eggerthella_lenta_C592.CDS.2225 or Eggerthella_lenta_C592.CDS.2225_CDS) and unknown gene.
- 2 H+ [cytosol] + 0.5 O2 [cytosol] + Ubiquinol-8 [cytosol] -> H2O [cytosol] + 2 H+ [extracellular space] + Ubiquinone-8 [cytosol]. cytochrome oxidase bd (ubiquinol-8: 2 protons) (EC 1.10.3.14), encoded by ((Eggerthella_lenta_C592.CDS.3154 or Eggerthella_lenta_C592.CDS.3154_CDS) and (Eggerthella_lenta_C592.CDS.3153 or Eggerthella_lenta_C592.CDS.3153_CDS)) or (unknown gene and (Eggerthella_lenta_C592.CDS.3071 or Eggerthella_lenta_C592.CDS.2505_CDS or Eggerthella_lenta_C592.CDS.2511_CDS or Eggerthella_lenta_C592.CDS.3071_CDS or Eggerthella_lenta_C592.CDS.1808_CDS or Eggerthella_lenta_C592.CDS.2511 or Eggerthella_lenta_C592.CDS.1808 or Eggerthella_lenta_C592.CDS.3059_CDS or Eggerthella_lenta_C592.CDS.2505 or Eggerthella_lenta_C592.CDS.3059) and (Eggerthella_lenta_C592.CDS.2506_CDS or Eggerthella_lenta_C592.CDS.2506 or Eggerthella_lenta_C592.CDS.1809_CDS or Eggerthella_lenta_C592.CDS.3060_CDS or Eggerthella_lenta_C592.CDS.1809 or Eggerthella_lenta_C592.CDS.3053_CDS or Eggerthella_lenta_C592.CDS.3053 or Eggerthella_lenta_C592.CDS.3060) and unknown genes.
- 2 H+ [cytosol] + Menaquinol 8 [cytosol] + 0.5 O2 [cytosol] -> H2O [cytosol] + 2 H+ [extracellular space] + Menaquinone 8 [cytosol]. cytochrome oxidase bd (menaquinol-8: 2 protons) (EC 1.10.3.12), encoded by (Eggerthella_lenta_C592.CDS.3154_CDS or Eggerthella_lenta_C592.CDS.3154) or (Eggerthella_lenta_C592.CDS.3153 or Eggerthella_lenta_C592.CDS.3153_CDS).
- 0.0030965 10-Formyltetrahydrofolate + 0.0030965 2-Demethylmenaquinone 8 + 0.0030965 5-Methyltetrahydrofolate + 0.0030965 acyl carrier protein + 0.025011 Peptidoglycan polymer (n subunits) + 0.0030965 Adenosylcobalamin + 0.42793 L-alanine + 0.0030965 S-Adenosyl-L-methionine + 0.2467 L-arginine + 0.20083 L-asparagine + 0.20083 L-aspartate + 40.1102 ATP + 0.0030965 calcium(2+) + 0.0030965 Chloride + 0.010648 cardiolipin (tetraoctadecanoyl, n-C18:0) + 0.010648 cardiolipin (14-methyl-hexadecanoyl, anteiso-C17) + 0.010648 cardiolipin (15-methyl-hexadecanoyl, iso-C17) + 0.0030965 CoA + 0.0030965 Co2+ + 0.084104 CTP + 0.0030965 Cu2+ + 0.076147 L-cysteine + 0.011437 dATP + 0.020599 dCTP + 0.020599 dGTP + DNA replication + 0.011437 dTTP + 0.0030965 FAD + 0.0030965 Fe2+ + 0.0030965 Fe3+ + 0.21909 L-glutamine + 0.21909 L-glutamate + 0.50987 Glycine + 0.001806 glycerol teichoic acid (n=45), linked, unsubstituted + 0.001806 glycerol teichoic acid (n=45), linked, D-ala substituted + 0.001806 glycerol teichoic acid (n=45), linked, glucose substituted + 0.0030965 Reduced glutathione + 0.13541 GTP + 35.5403 H2O + 0.079264 L-histidine + 0.2418 L-isoleucine + 0.0030965 potassium + 0.37539 L-leucine + 0.28544 L-lysine + 0.1278 L-methionine + 0.0030965 magnesium + 0.0030965 Mn2+ + 0.0030965 Menaquinone 8 + 0.0030965 NAD+ + 0.0030965 NADP+ + 0.010648 phosphatidylethanolamine (dioctadecanoyl, n-C18:0) + 0.010648 Phosphatidylethanolamine (14-methyl-hexadecanoyl, anteiso-C17) + 0.010648 Phosphatidylethanolamine (15-methyl-hexadecanoyl, iso-C17) + 0.010648 Phosphatidylglycerol (dioctadecanoyl, n-C18:0) + 0.010648 Phosphatidylglycerol (14-methyl-hexadecanoyl, anteiso-C17) + 0.010648 Phosphatidylglycerol (15-methyl-hexadecanoyl, iso-C17) + 0.15452 L-phenylalanine + 0.0030965 Protoheme + 0.18435 L-proline + Protein biosynthesis + 0.0030965 Putrescine + 0.0030965 Pyridoxal 5-phosphate + 0.0030965 Ubiquinone-8 + 0.0030965 Riboflavin + RNA transcription + 0.17946 L-serine + 0.0030965 Siroheme + 0.0030965 sulfate + 0.0030965 Spermidine + 0.001885 minor teichoic acid (acetylgalactosamine glucose phosphate, n=30) + 0.001806 teichuronic acid (GlcA + GalNac, 45 repeating unit) + 0.0030965 5,6,7,8-Tetrahydrofolate + 0.0030965 Thiamine diphosphate + 0.21107 L-threonine + 0.047202 L-tryptophan + 0.12068 L-tyrosine + 0.025011 Undecaprenyl diphosphate + 0.001806 UDP-D-glucuronate + 0.090832 UTP + 0.35223 L-valine + 0.0030965 Zinc -> 0.025011 Peptidoglycan polymer (n-1 subunits) + 40 ADP + 0.0030965 apoprotein + Produced biomass + 0.0030965 Cobinamide + 0.0030965 5,6-Dimethylbenzimidazole + 40 H+ + 39.9969 phosphate + 0.48459 Diphosphate in the cytosol. bio1, no gene assigned.
- Dimethyl sulfoxide + Menaquinol 8 -> Dimethyl sulfide + H2O + Menaquinone 8 in the cytosol. Dimethyl sulfoxide reductase (Menaquinol 8) (EC 1.8.5.3), encoded by (Eggerthella_lenta_C592.CDS.2072 or Eggerthella_lenta_C592.CDS.218 or Eggerthella_lenta_C592.CDS.2072_CDS or Eggerthella_lenta_C592.CDS.2864 or Eggerthella_lenta_C592.CDS.3298 or Eggerthella_lenta_C592.CDS.2876_CDS or Eggerthella_lenta_C592.CDS.2916 or Eggerthella_lenta_C592.CDS.542 or Eggerthella_lenta_C592.CDS.572_CDS or Eggerthella_lenta_C592.CDS.2870 or Eggerthella_lenta_C592.CDS.2969 or Eggerthella_lenta_C592.CDS.572 or Eggerthella_lenta_C592.CDS.3240 or Eggerthella_lenta_C592.CDS.2759_CDS or Eggerthella_lenta_C592.CDS.3298_CDS or Eggerthella_lenta_C592.CDS.2876 or Eggerthella_lenta_C592.CDS.2904 or Eggerthella_lenta_C592.CDS.2864_CDS or Eggerthella_lenta_C592.CDS.218_CDS or Eggerthella_lenta_C592.CDS.2859_CDS or Eggerthella_lenta_C592.CDS.2946_CDS or Eggerthella_lenta_C592.CDS.2916_CDS or Eggerthella_lenta_C592.CDS.3240_CDS or Eggerthella_lenta_C592.CDS.542_CDS or Eggerthella_lenta_C592.CDS.2759 or Eggerthella_lenta_C592.CDS.2904_CDS or Eggerthella_lenta_C592.CDS.2906 or Eggerthella_lenta_C592.CDS.2906_CDS or Eggerthella_lenta_C592.CDS.2870_CDS or Eggerthella_lenta_C592.CDS.2946 or Eggerthella_lenta_C592.CDS.2969_CDS or Eggerthella_lenta_C592.CDS.2859) and (Eggerthella_lenta_C592.CDS.897 or Eggerthella_lenta_C592.CDS.1590 or Eggerthella_lenta_C592.CDS.2261 or Eggerthella_lenta_C592.CDS.2908_CDS or Eggerthella_lenta_C592.CDS.545 or Eggerthella_lenta_C592.CDS.897_CDS or Eggerthella_lenta_C592.CDS.543_CDS or Eggerthella_lenta_C592.CDS.2074_CDS or Eggerthella_lenta_C592.CDS.858 or Eggerthella_lenta_C592.CDS.1590_CDS or Eggerthella_lenta_C592.CDS.3241_CDS or Eggerthella_lenta_C592.CDS.545_CDS or Eggerthella_lenta_C592.CDS.2909 or Eggerthella_lenta_C592.CDS.2261_CDS or Eggerthella_lenta_C592.CDS.2074 or Eggerthella_lenta_C592.CDS.858_CDS or Eggerthella_lenta_C592.CDS.543 or Eggerthella_lenta_C592.CDS.3241 or Eggerthella_lenta_C592.CDS.2909_CDS or Eggerthella_lenta_C592.CDS.2908) and (Eggerthella_lenta_C592.CDS.2262 or Eggerthella_lenta_C592.CDS.2910_CDS or Eggerthella_lenta_C592.CDS.546 or Eggerthella_lenta_C592.CDS.3242_CDS or Eggerthella_lenta_C592.CDS.3242 or Eggerthella_lenta_C592.CDS.2075_CDS or Eggerthella_lenta_C592.CDS.2910 or Eggerthella_lenta_C592.CDS.2262_CDS or Eggerthella_lenta_C592.CDS.2075 or Eggerthella_lenta_C592.CDS.857_CDS or Eggerthella_lenta_C592.CDS.857 or Eggerthella_lenta_C592.CDS.546_CDS).
- 2-Demethylmenaquinol 8 + Dimethyl sulfoxide -> 2-Demethylmenaquinone 8 + Dimethyl sulfide + H2O in the cytosol. Dimethyl sulfoxide reductase (Demethylmenaquinol 8) (EC 1.8.5.3), encoded by (Eggerthella_lenta_C592.CDS.2910_CDS or Eggerthella_lenta_C592.CDS.2262 or Eggerthella_lenta_C592.CDS.3242 or Eggerthella_lenta_C592.CDS.546 or Eggerthella_lenta_C592.CDS.3242_CDS or Eggerthella_lenta_C592.CDS.2075_CDS or Eggerthella_lenta_C592.CDS.2075 or Eggerthella_lenta_C592.CDS.2262_CDS or Eggerthella_lenta_C592.CDS.2910 or Eggerthella_lenta_C592.CDS.857 or Eggerthella_lenta_C592.CDS.857_CDS or Eggerthella_lenta_C592.CDS.546_CDS) and (Eggerthella_lenta_C592.CDS.3241 or Eggerthella_lenta_C592.CDS.543 or Eggerthella_lenta_C592.CDS.2908 or Eggerthella_lenta_C592.CDS.2909_CDS or Eggerthella_lenta_C592.CDS.2909 or Eggerthella_lenta_C592.CDS.2261_CDS or Eggerthella_lenta_C592.CDS.2074 or Eggerthella_lenta_C592.CDS.858_CDS or Eggerthella_lenta_C592.CDS.3241_CDS or Eggerthella_lenta_C592.CDS.1590_CDS or Eggerthella_lenta_C592.CDS.858 or Eggerthella_lenta_C592.CDS.545_CDS or Eggerthella_lenta_C592.CDS.1590 or Eggerthella_lenta_C592.CDS.2261 or Eggerthella_lenta_C592.CDS.897 or Eggerthella_lenta_C592.CDS.2074_CDS or Eggerthella_lenta_C592.CDS.897_CDS or Eggerthella_lenta_C592.CDS.543_CDS or Eggerthella_lenta_C592.CDS.2908_CDS or Eggerthella_lenta_C592.CDS.545) and (Eggerthella_lenta_C592.CDS.2870 or Eggerthella_lenta_C592.CDS.2969 or Eggerthella_lenta_C592.CDS.3240 or Eggerthella_lenta_C592.CDS.572 or Eggerthella_lenta_C592.CDS.2759_CDS or Eggerthella_lenta_C592.CDS.2916 or Eggerthella_lenta_C592.CDS.572_CDS or Eggerthella_lenta_C592.CDS.542 or Eggerthella_lenta_C592.CDS.3298_CDS or Eggerthella_lenta_C592.CDS.2876 or Eggerthella_lenta_C592.CDS.2904 or Eggerthella_lenta_C592.CDS.2864 or Eggerthella_lenta_C592.CDS.2072 or Eggerthella_lenta_C592.CDS.218 or Eggerthella_lenta_C592.CDS.2072_CDS or Eggerthella_lenta_C592.CDS.3298 or Eggerthella_lenta_C592.CDS.2876_CDS or Eggerthella_lenta_C592.CDS.2759 or Eggerthella_lenta_C592.CDS.2904_CDS or Eggerthella_lenta_C592.CDS.542_CDS or Eggerthella_lenta_C592.CDS.3240_CDS or Eggerthella_lenta_C592.CDS.2946 or Eggerthella_lenta_C592.CDS.2969_CDS or Eggerthella_lenta_C592.CDS.2859 or Eggerthella_lenta_C592.CDS.2906 or Eggerthella_lenta_C592.CDS.2906_CDS or Eggerthella_lenta_C592.CDS.2870_CDS or Eggerthella_lenta_C592.CDS.218_CDS or Eggerthella_lenta_C592.CDS.2864_CDS or Eggerthella_lenta_C592.CDS.2916_CDS or Eggerthella_lenta_C592.CDS.2859_CDS or Eggerthella_lenta_C592.CDS.2946_CDS).
- Formate [cytosol] + 3 H+ [cytosol] + Ubiquinone-8 [cytosol] -> CO2 [cytosol] + 2 H+ [extracellular space] + Ubiquinol-8 [cytosol]. formate dehydrogenase (quinone-8: 2 protons) (EC 1.1.5.6), encoded by unknown genes and (Eggerthella_lenta_C592.CDS.1188 or Eggerthella_lenta_C592.CDS.1188_CDS) and unknown gene and (Eggerthella_lenta_C592.CDS.433 or Eggerthella_lenta_C592.CDS.433_CDS) and unknown gene and (Eggerthella_lenta_C592.CDS.1589_CDS or Eggerthella_lenta_C592.CDS.1588 or Eggerthella_lenta_C592.CDS.1589 or Eggerthella_lenta_C592.CDS.1588_CDS).
- H+ + NADH + Riboflavin -> NAD+ + Reduced riboflavin in the cytosol. flavin reductase (NAD) (EC 1.5.1.36, 1.5.1.41), encoded by Eggerthella_lenta_C592.CDS.431_CDS or Eggerthella_lenta_C592.CDS.431.
- Hydrogen [cytosol] + 2 H+ [cytosol] + Ubiquinone-8 [cytosol] -> 2 H+ [extracellular space] + Ubiquinol-8 [cytosol]. hydrogenase (ubiquinone-8: 2 protons) (EC 1.12.99.6), encoded by unknown gene and (Eggerthella_lenta_C592.CDS.3154 or Eggerthella_lenta_C592.CDS.3154_CDS) and unknown genes.
- 2 H+ [cytosol] + Nitrate [cytosol] + Ubiquinol-8 [cytosol] -> H2O [cytosol] + 2 H+ [extracellular space] + Nitrite [cytosol] + Ubiquinone-8 [cytosol]. Nitrate reductase (Ubiquinol-8) (EC 1.7.99.4), encoded by (Eggerthella_lenta_C592.CDS.3255_CDS or Eggerthella_lenta_C592.CDS.3255) or (Eggerthella_lenta_C592.CDS.1528 or Eggerthella_lenta_C592.CDS.1528_CDS) or ((Eggerthella_lenta_C592.CDS.3295_CDS or Eggerthella_lenta_C592.CDS.575_CDS or Eggerthella_lenta_C592.CDS.1525_CDS or Eggerthella_lenta_C592.CDS.2757_CDS or Eggerthella_lenta_C592.CDS.3295 or Eggerthella_lenta_C592.CDS.1525 or Eggerthella_lenta_C592.CDS.575 or Eggerthella_lenta_C592.CDS.2757) and unknown genes and (Eggerthella_lenta_C592.CDS.1529_CDS or Eggerthella_lenta_C592.CDS.1529)).
- 5 H+ + 3 NADH + Nitrite -> 2 H2O + 3 NAD+ + Ammonium in the cytosol. nitrite Reductase (NADH) (EC 1.7.1.15), encoded by (Eggerthella_lenta_C592.CDS.3255_CDS or Eggerthella_lenta_C592.CDS.3255) and unknown genes.
- 6 Ferricytochrome c + 2 H2O + Ammonium <-> 6 Ferrocytochrome C + 8 H+ + Nitrite in the cytosol. Cytochrome c nitrite reductase (EC 1.7.2.2), encoded by Eggerthella_lenta_C592.CDS.712_CDS or Eggerthella_lenta_C592.CDS.712.
- 2 H+ [cytosol] + Menaquinol 8 [cytosol] + Nitrate [cytosol] -> H2O [cytosol] + 2 H+ [extracellular space] + Menaquinone 8 [cytosol] + Nitrite [cytosol]. Nitrate reductase (Menaquinol-8) (EC 1.7.99.4), encoded by (Eggerthella_lenta_C592.CDS.3255_CDS or Eggerthella_lenta_C592.CDS.3255) or (Eggerthella_lenta_C592.CDS.1528 or Eggerthella_lenta_C592.CDS.1528_CDS).
- H+ + Menaquinol 8 + Trimethylamine N-oxide -> H2O + Menaquinone 8 + trimethylamine in the cytosol. Trimethylamine N-oxide reductase (menaquinol 8) (EC 1.6.6.9), encoded by (Eggerthella_lenta_C592.CDS.2909 or Eggerthella_lenta_C592.CDS.2261_CDS or Eggerthella_lenta_C592.CDS.2074 or Eggerthella_lenta_C592.CDS.858_CDS or Eggerthella_lenta_C592.CDS.3241 or Eggerthella_lenta_C592.CDS.543 or Eggerthella_lenta_C592.CDS.2909_CDS or Eggerthella_lenta_C592.CDS.2908 or Eggerthella_lenta_C592.CDS.897 or Eggerthella_lenta_C592.CDS.2261 or Eggerthella_lenta_C592.CDS.1590 or Eggerthella_lenta_C592.CDS.2908_CDS or Eggerthella_lenta_C592.CDS.545 or Eggerthella_lenta_C592.CDS.543_CDS or Eggerthella_lenta_C592.CDS.897_CDS or Eggerthella_lenta_C592.CDS.2074_CDS or Eggerthella_lenta_C592.CDS.858 or Eggerthella_lenta_C592.CDS.1590_CDS or Eggerthella_lenta_C592.CDS.3241_CDS or Eggerthella_lenta_C592.CDS.545_CDS) and (Eggerthella_lenta_C592.CDS.2262 or Eggerthella_lenta_C592.CDS.2910_CDS or Eggerthella_lenta_C592.CDS.546 or Eggerthella_lenta_C592.CDS.3242_CDS or Eggerthella_lenta_C592.CDS.3242 or Eggerthella_lenta_C592.CDS.2075_CDS or Eggerthella_lenta_C592.CDS.2910 or Eggerthella_lenta_C592.CDS.2262_CDS or Eggerthella_lenta_C592.CDS.2075 or Eggerthella_lenta_C592.CDS.857_CDS or Eggerthella_lenta_C592.CDS.857 or Eggerthella_lenta_C592.CDS.546_CDS) and (Eggerthella_lenta_C592.CDS.2759 or Eggerthella_lenta_C592.CDS.2904_CDS or Eggerthella_lenta_C592.CDS.3240_CDS or Eggerthella_lenta_C592.CDS.542_CDS or Eggerthella_lenta_C592.CDS.2946 or Eggerthella_lenta_C592.CDS.2969_CDS or Eggerthella_lenta_C592.CDS.2859 or Eggerthella_lenta_C592.CDS.2906 or Eggerthella_lenta_C592.CDS.2906_CDS or Eggerthella_lenta_C592.CDS.2870_CDS or Eggerthella_lenta_C592.CDS.218_CDS or Eggerthella_lenta_C592.CDS.2864_CDS or Eggerthella_lenta_C592.CDS.2916_CDS or Eggerthella_lenta_C592.CDS.2859_CDS or Eggerthella_lenta_C592.CDS.2946_CDS or Eggerthella_lenta_C592.CDS.2870 or Eggerthella_lenta_C592.CDS.2969 or Eggerthella_lenta_C592.CDS.572 or Eggerthella_lenta_C592.CDS.3240 or Eggerthella_lenta_C592.CDS.2759_CDS or Eggerthella_lenta_C592.CDS.2916 or Eggerthella_lenta_C592.CDS.542 or Eggerthella_lenta_C592.CDS.572_CDS or Eggerthella_lenta_C592.CDS.3298_CDS or Eggerthella_lenta_C592.CDS.2876 or Eggerthella_lenta_C592.CDS.2904 or Eggerthella_lenta_C592.CDS.2864 or Eggerthella_lenta_C592.CDS.2072 or Eggerthella_lenta_C592.CDS.2072_CDS or Eggerthella_lenta_C592.CDS.218 or Eggerthella_lenta_C592.CDS.3298 or Eggerthella_lenta_C592.CDS.2876_CDS).
- 2-Demethylmenaquinol 8 + H+ + Trimethylamine N-oxide -> 2-Demethylmenaquinone 8 + H2O + trimethylamine in the cytosol. Trimethylamine N-oxide reductase (demethylmenaquinol 8) (EC 1.6.6.9), encoded by (Eggerthella_lenta_C592.CDS.3298_CDS or Eggerthella_lenta_C592.CDS.2904 or Eggerthella_lenta_C592.CDS.2876 or Eggerthella_lenta_C592.CDS.2969 or Eggerthella_lenta_C592.CDS.2870 or Eggerthella_lenta_C592.CDS.2759_CDS or Eggerthella_lenta_C592.CDS.3240 or Eggerthella_lenta_C592.CDS.572 or Eggerthella_lenta_C592.CDS.2916 or Eggerthella_lenta_C592.CDS.542 or Eggerthella_lenta_C592.CDS.572_CDS or Eggerthella_lenta_C592.CDS.2876_CDS or Eggerthella_lenta_C592.CDS.3298 or Eggerthella_lenta_C592.CDS.2864 or Eggerthella_lenta_C592.CDS.2072_CDS or Eggerthella_lenta_C592.CDS.218 or Eggerthella_lenta_C592.CDS.2072 or Eggerthella_lenta_C592.CDS.2969_CDS or Eggerthella_lenta_C592.CDS.2859 or Eggerthella_lenta_C592.CDS.2946 or Eggerthella_lenta_C592.CDS.2906 or Eggerthella_lenta_C592.CDS.2870_CDS or Eggerthella_lenta_C592.CDS.2906_CDS or Eggerthella_lenta_C592.CDS.2904_CDS or Eggerthella_lenta_C592.CDS.2759 or Eggerthella_lenta_C592.CDS.3240_CDS or Eggerthella_lenta_C592.CDS.542_CDS or Eggerthella_lenta_C592.CDS.2916_CDS or Eggerthella_lenta_C592.CDS.2859_CDS or Eggerthella_lenta_C592.CDS.2946_CDS or Eggerthella_lenta_C592.CDS.218_CDS or Eggerthella_lenta_C592.CDS.2864_CDS) and (Eggerthella_lenta_C592.CDS.858 or Eggerthella_lenta_C592.CDS.1590_CDS or Eggerthella_lenta_C592.CDS.3241_CDS or Eggerthella_lenta_C592.CDS.545_CDS or Eggerthella_lenta_C592.CDS.897 or Eggerthella_lenta_C592.CDS.1590 or Eggerthella_lenta_C592.CDS.2261 or Eggerthella_lenta_C592.CDS.2908_CDS or Eggerthella_lenta_C592.CDS.545 or Eggerthella_lenta_C592.CDS.543_CDS or Eggerthella_lenta_C592.CDS.897_CDS or Eggerthella_lenta_C592.CDS.2074_CDS or Eggerthella_lenta_C592.CDS.3241 or Eggerthella_lenta_C592.CDS.543 or Eggerthella_lenta_C592.CDS.2909_CDS or Eggerthella_lenta_C592.CDS.2908 or Eggerthella_lenta_C592.CDS.2909 or Eggerthella_lenta_C592.CDS.2261_CDS or Eggerthella_lenta_C592.CDS.858_CDS or Eggerthella_lenta_C592.CDS.2074) and (Eggerthella_lenta_C592.CDS.2262 or Eggerthella_lenta_C592.CDS.2910_CDS or Eggerthella_lenta_C592.CDS.546 or Eggerthella_lenta_C592.CDS.3242_CDS or Eggerthella_lenta_C592.CDS.3242 or Eggerthella_lenta_C592.CDS.2910 or Eggerthella_lenta_C592.CDS.2262_CDS or Eggerthella_lenta_C592.CDS.2075 or Eggerthella_lenta_C592.CDS.2075_CDS or Eggerthella_lenta_C592.CDS.546_CDS or Eggerthella_lenta_C592.CDS.857_CDS or Eggerthella_lenta_C592.CDS.857).

Genes: Eggerthella_lenta_C592.CDS.2228_CDS, Eggerthella_lenta_C592.CDS.2228, Eggerthella_lenta_C592.CDS.2229_CDS, Eggerthella_lenta_C592.CDS.2229, Eggerthella_lenta_C592.CDS.2227, Eggerthella_lenta_C592.CDS.2227_CDS, Eggerthella_lenta_C592.CDS.2226, Eggerthella_lenta_C592.CDS.2226_CDS, Eggerthella_lenta_C592.CDS.2225, Eggerthella_lenta_C592.CDS.2225_CDS, Eggerthella_lenta_C592.CDS.3154, Eggerthella_lenta_C592.CDS.3154_CDS, Eggerthella_lenta_C592.CDS.3153, Eggerthella_lenta_C592.CDS.3153_CDS, Eggerthella_lenta_C592.CDS.3071, Eggerthella_lenta_C592.CDS.2505_CDS, Eggerthella_lenta_C592.CDS.2511_CDS, Eggerthella_lenta_C592.CDS.3071_CDS, Eggerthella_lenta_C592.CDS.1808_CDS, Eggerthella_lenta_C592.CDS.2511, Eggerthella_lenta_C592.CDS.1808, Eggerthella_lenta_C592.CDS.3059_CDS, Eggerthella_lenta_C592.CDS.2505, Eggerthella_lenta_C592.CDS.3059, Eggerthella_lenta_C592.CDS.2506_CDS, Eggerthella_lenta_C592.CDS.2506, Eggerthella_lenta_C592.CDS.1809_CDS, Eggerthella_lenta_C592.CDS.3060_CDS, Eggerthella_lenta_C592.CDS.1809, Eggerthella_lenta_C592.CDS.3053_CDS, Eggerthella_lenta_C592.CDS.3053, Eggerthella_lenta_C592.CDS.3060, Eggerthella_lenta_C592.CDS.2072, Eggerthella_lenta_C592.CDS.218, Eggerthella_lenta_C592.CDS.2072_CDS, Eggerthella_lenta_C592.CDS.2864, Eggerthella_lenta_C592.CDS.3298, Eggerthella_lenta_C592.CDS.2876_CDS, Eggerthella_lenta_C592.CDS.2916, Eggerthella_lenta_C592.CDS.542, Eggerthella_lenta_C592.CDS.572_CDS, Eggerthella_lenta_C592.CDS.2870, Eggerthella_lenta_C592.CDS.2969, Eggerthella_lenta_C592.CDS.572, Eggerthella_lenta_C592.CDS.3240, Eggerthella_lenta_C592.CDS.2759_CDS, Eggerthella_lenta_C592.CDS.3298_CDS, Eggerthella_lenta_C592.CDS.2876, Eggerthella_lenta_C592.CDS.2904, Eggerthella_lenta_C592.CDS.2864_CDS, Eggerthella_lenta_C592.CDS.218_CDS, Eggerthella_lenta_C592.CDS.2859_CDS, Eggerthella_lenta_C592.CDS.2946_CDS, Eggerthella_lenta_C592.CDS.2916_CDS, Eggerthella_lenta_C592.CDS.3240_CDS, Eggerthella_lenta_C592.CDS.542_CDS, Eggerthella_lenta_C592.CDS.2759, Eggerthella_lenta_C592.CDS.2904_CDS, Eggerthella_lenta_C592.CDS.2906, Eggerthella_lenta_C592.CDS.2906_CDS, Eggerthella_lenta_C592.CDS.2870_CDS, Eggerthella_lenta_C592.CDS.2946, Eggerthella_lenta_C592.CDS.2969_CDS, Eggerthella_lenta_C592.CDS.2859, Eggerthella_lenta_C592.CDS.897, Eggerthella_lenta_C592.CDS.1590, Eggerthella_lenta_C592.CDS.2261, Eggerthella_lenta_C592.CDS.2908_CDS, Eggerthella_lenta_C592.CDS.545, Eggerthella_lenta_C592.CDS.897_CDS, Eggerthella_lenta_C592.CDS.543_CDS, Eggerthella_lenta_C592.CDS.2074_CDS, Eggerthella_lenta_C592.CDS.858, Eggerthella_lenta_C592.CDS.1590_CDS, Eggerthella_lenta_C592.CDS.3241_CDS, Eggerthella_lenta_C592.CDS.545_CDS, Eggerthella_lenta_C592.CDS.2909, Eggerthella_lenta_C592.CDS.2261_CDS, Eggerthella_lenta_C592.CDS.2074, Eggerthella_lenta_C592.CDS.858_CDS, Eggerthella_lenta_C592.CDS.543, Eggerthella_lenta_C592.CDS.3241, Eggerthella_lenta_C592.CDS.2909_CDS, Eggerthella_lenta_C592.CDS.2908, Eggerthella_lenta_C592.CDS.2262, Eggerthella_lenta_C592.CDS.2910_CDS, Eggerthella_lenta_C592.CDS.546, Eggerthella_lenta_C592.CDS.3242_CDS, Eggerthella_lenta_C592.CDS.3242, Eggerthella_lenta_C592.CDS.2075_CDS, Eggerthella_lenta_C592.CDS.2910, Eggerthella_lenta_C592.CDS.2262_CDS, Eggerthella_lenta_C592.CDS.2075, Eggerthella_lenta_C592.CDS.857_CDS, Eggerthella_lenta_C592.CDS.857, Eggerthella_lenta_C592.CDS.546_CDS, Eggerthella_lenta_C592.CDS.1188, Eggerthella_lenta_C592.CDS.1188_CDS, Eggerthella_lenta_C592.CDS.433, Eggerthella_lenta_C592.CDS.433_CDS, Eggerthella_lenta_C592.CDS.1589_CDS, Eggerthella_lenta_C592.CDS.1588, Eggerthella_lenta_C592.CDS.1589, Eggerthella_lenta_C592.CDS.1588_CDS, Eggerthella_lenta_C592.CDS.431_CDS, Eggerthella_lenta_C592.CDS.431, Eggerthella_lenta_C592.CDS.3255_CDS, Eggerthella_lenta_C592.CDS.3255, Eggerthella_lenta_C592.CDS.1528, Eggerthella_lenta_C592.CDS.1528_CDS, Eggerthella_lenta_C592.CDS.3295_CDS, Eggerthella_lenta_C592.CDS.575_CDS, Eggerthella_lenta_C592.CDS.1525_CDS, Eggerthella_lenta_C592.CDS.2757_CDS, Eggerthella_lenta_C592.CDS.3295, Eggerthella_lenta_C592.CDS.1525, Eggerthella_lenta_C592.CDS.575, Eggerthella_lenta_C592.CDS.2757, Eggerthella_lenta_C592.CDS.1529_CDS, Eggerthella_lenta_C592.CDS.1529, Eggerthella_lenta_C592.CDS.712_CDS, Eggerthella_lenta_C592.CDS.712